Ubiquinone biosynthesis in Thiocapsa marina 5811

Class: Cofactor biosynthesis. Proteins placed by automatic annotation (unreviewed entries).

Member: 4-hydroxybenzoate polyprenyltransferase (EC 2.5.1.39). Genes: ubiA (ThimaDRAFT_0298, F9U5U7)
  all-trans-octaprenyl diphosphate + 4-hydroxybenzoate = 4-hydroxy-3-(all-trans-octaprenyl)benzoate + diphosphate [RHEA:27782]
Member: 2-methoxy-6-polyprenyl-1,4-benzoquinol methylase (EC 2.1.1.201); demethylmenaquinone methyltransferase (EC 2.1.1.163). Genes: ubiE (ThimaDRAFT_1561, F9U9F9)
  a 2-methoxy-6-(all-trans-polyprenyl)benzene-1,4-diol + S-adenosyl-L-methionine = a 5-methoxy-2-methyl-3-(all-trans-polyprenyl)benzene-1,4-diol + S-adenosyl-L-homocysteine + H(+) [RHEA:28286]
  a 2-demethylmenaquinol + S-adenosyl-L-methionine = a menaquinol + S-adenosyl-L-homocysteine + H(+) [RHEA:42640]
Member: 4-hydroxy-3-polyprenylbenzoate decarboxylase (EC 4.1.1.98). Genes: ubiD (ThimaDRAFT_2343, F9UBP1)
  a 4-hydroxy-3-(all-trans-polyprenyl)benzoate + H(+) = a 2-(all-trans-polyprenyl)phenol + CO2 [RHEA:41680]
Member: 3-demethylubiquinol 3-O-methyltransferase (EC 2.1.1.64); 2-polyprenyl-6-hydroxyphenol methylase (EC 2.1.1.222). Genes: ubiG (ThimaDRAFT_3332, F9UEH9), ubiG (ThimaDRAFT_3351, F9UEJ8)
  a 3-demethylubiquinol + S-adenosyl-L-methionine = a ubiquinol + S-adenosyl-L-homocysteine + H(+) [RHEA:44380]
  a 3-(all-trans-polyprenyl)benzene-1,2-diol + S-adenosyl-L-methionine = a 2-methoxy-6-(all-trans-polyprenyl)phenol + S-adenosyl-L-homocysteine + H(+) [RHEA:31411]
Member: 3-demethoxyubiquinol 3-hydroxylase (EC 1.14.99.60). Genes: coq7 (ThimaDRAFT_1425, F9U923)
  a 5-methoxy-2-methyl-3-(all-trans-polyprenyl)benzene-1,4-diol + AH2 + O2 = a 3-demethylubiquinol + A + H2O [RHEA:50908]
Other members. Genes: ThimaDRAFT_1410 (F9U908), ThimaDRAFT_1411 (F9U909), ubiB (ThimaDRAFT_1559, F9U9F7), ubiJ (ThimaDRAFT_1560, F9U9F8), ubiK (ThimaDRAFT_3221, F9UDM9), ubiT (ThimaDRAFT_4593, F9UI40), ubiV (ThimaDRAFT_4594, F9UI41), ubiU (ThimaDRAFT_4595, F9UI42)
